L-methionine biosynthesis via salvage pathway in Podarcis muralis

Class: Amino-acid biosynthesis. Proteins placed by automatic annotation (unreviewed entries).

Sub-pathway: L-methionine from S-methyl-5-thio-alpha-D-ribose 1-phosphate
Step 1 of 6: S-methyl-5-thioribose-1-phosphate isomerase (EC 5.3.1.23). Genes: MRI1 (A0A670JM48)
  5-(methylsulfanyl)-alpha-D-ribose 1-phosphate = 5-(methylsulfanyl)-D-ribulose 1-phosphate [RHEA:19989]
Step 2 of 6: methylthioribulose 1-phosphate dehydratase (EC 4.2.1.109). Genes: APIP (A0A670HN40)
  5-(methylsulfanyl)-D-ribulose 1-phosphate = 5-methylsulfanyl-2,3-dioxopentyl phosphate + H2O [RHEA:15549]
Step 3 of 6: acireductone synthase (EC 3.1.3.77). Genes: ENOPH1 (A0A670KFJ7)
  5-methylsulfanyl-2,3-dioxopentyl phosphate + H2O = 1,2-dihydroxy-5-(methylsulfanyl)pent-1-en-3-one + phosphate [RHEA:21700]
Step 5 of 6: acireductone dioxygenase (Fe(2+)-requiring) (EC 1.13.11.54); acireductone dioxygenase (Ni(2+)-requiring) (EC 1.13.11.53). Genes: ADI1 (A0A670IZJ4)
  1,2-dihydroxy-5-(methylsulfanyl)pent-1-en-3-one + O2 = 4-methylsulfanyl-2-oxobutanoate + formate + 2 H(+) [RHEA:24504]
  1,2-dihydroxy-5-(methylsulfanyl)pent-1-en-3-one + O2 = 3-(methylsulfanyl)propanoate + CO + formate + 2 H(+) [RHEA:14161]
